Organism: Chenopodium quinoa
Source: MapMan bin assignment (PLAZA 5.0)

Genes assigned to this bin (4):
- LOC110700033 (protein GrpE-like)
- LOC110725301 (protein GrpE-like)
- AUR62036503
- AUR62004682

MapMan bin: Protein homeostasis > protein quality control > plastidial Hsp70 chaperone system > nucleotide exchange factor (CGE)
Identifier: 19.1.4.3
Parent bin: Protein homeostasis > protein quality control > plastidial Hsp70 chaperone system
